# Two-component system - Flaviflexus ciconiae
KEGG pathway flh02020
Organism: Flaviflexus ciconiae (Prokaryotes > Bacteria > Actinomycetota > Flaviflexus)
Genes are placed on KEGG's reference pathway by orthology. The organism may not use every step.
Class: Environmental Information Processing > Signal transduction

Interactions and regulation (reference wiring, genes placed by orthology):
Orthophosphate is linked to EJ997_10755 [senX3] (relation type not given).
EJ997_01830 [desK] activates EJ997_01825 [desR] by phosphorylation.
CO is linked to EJ997_05055 [devS] (relation type not given).
EJ997_05055 [devS] activates EJ997_05070 [devR] by phosphorylation.
Nitric oxide is linked to EJ997_05055 [devS] (relation type not given).
EJ997_00370 [mtrB] activates EJ997_00365 [mtrA] by phosphorylation.
EJ997_00365 [mtrA] induces expression of dnaA.

Genes:
EJ997_10755: two-component sensor histidine kinase [K07768; EC 2.7.13.3]
pstS (EJ997_07855): phosphate ABC transporter substrate-binding protein PstS [K02040]
EJ997_07760: C4-dicarboxylate ABC transporter permease [K07793]
EJ997_07765: tripartite tricarboxylate transporter TctB family protein [K07794]
EJ997_07770: tripartite tricarboxylate transporter substrate binding protein [K07795]
EJ997_02830: heme A synthase [K02259; EC 1.17.99.9]
EJ997_07280: trypsin-like serine protease [K08372; EC 3.4.21.-]
EJ997_00370: HAMP domain-containing histidine kinase [K07654; EC 2.7.13.3]
EJ997_00365: response regulator transcription factor [K07670]
dnaA (EJ997_09515): chromosomal replication initiator protein DnaA [K02313]
narH (EJ997_08650): nitrate reductase subunit beta [K00371; EC 1.7.5.1, 1.7.99.-]
narI (EJ997_08640): respiratory nitrate reductase subunit gamma [K00374; EC 1.7.5.1, 1.7.99.-]
narJ (EJ997_08645): nitrate reductase molybdenum cofactor assembly chaperone [K00373]
EJ997_01830: hypothetical protein [K07778; EC 2.7.13.3]
EJ997_01825: response regulator transcription factor [K07693]
EJ997_05055: GAF domain-containing protein [K07682; EC 2.7.13.3]
EJ997_05070: response regulator transcription factor [K07695]
EJ997_10620: TadA family conjugal transfer-associated ATPase [K02283; EC 7.4.2.8]
EJ997_10625: hypothetical protein [K12510]
glnA (EJ997_02200): type I glutamate--ammonia ligase [K01915; EC 6.3.1.2]
EJ997_09815: acetyl-CoA C-acetyltransferase [K00626; EC 2.3.1.9]
EJ997_01285: TRAP transporter large permease [K11690]
EJ997_10590: Crp/Fnr family transcriptional regulator [K10914]
EJ997_05035: cytochrome ubiquinol oxidase subunit I [K00425; EC 7.1.1.7]
cydB (EJ997_05040): cytochrome d ubiquinol oxidase subunit II [K00426; EC 7.1.1.7]
EJ997_03165: UDP-N-acetylglucosamine 2-epimerase (non-hydrolyzing) [K01791; EC 5.1.3.14]
EJ997_03200: UDP-N-acetyl-D-mannosamine dehydrogenase [K02472; EC 1.1.1.336]
EJ997_03215: UDP-N-acetyl-D-mannosamine dehydrogenase [K02472; EC 1.1.1.336]
